Organism: Mus musculus (translated from human by orthology)
Evidence: text mining, prediction, high-throughput screens or automatic expansion of pathway diagrams; not curated as such by hand

Text-mined or predicted regulation:
- Transcription factors without a cited paper, each regulates transcription of [this gene product]: Brf2 [ReMap, DoRothEA confidence D]; Ets1, Fos, Gata2, Hnf4a, Spi1, Stat1, Tal1, Tfap2c [PAZAR, DoRothEA confidence D]

Target: Dlat
Identifier: Q8BMF4
Protein name: Dihydrolipoyllysine-residue acetyltransferase component of pyruvate dehydrogenase complex, mitochondrial